Choline biosynthesis I

Organism: Arachis hypogaea
Source: Plant Reactome R-AHY-1119556; GO: choline biosynthetic process (GO:0042425)

Inferred computationally, by protein orthology, from the curated rice pathway; names of forms and residue numbers follow that pathway's proteins.

Part of: Fatty acid and lipid metabolism

Steps in order:

Reaction 1: L-serine->ethanolamine+CO2
L-Ser => ETA + CO2
Compartment: cytosol
Catalysed by: Homologues of Serine decarboxylase, carboxy-lyase activity (EC 4.1.1)
Where:
  L-Ser = L-serine zwitterion
  ETA = ethanolaminium(1+)
  Homologues of Serine decarboxylase = any of LOC112712427, arahy.Tifrunner.gnm2.ann2.Ah09g285800, arahy.Tifrunner.gnm2.ann2.Ah09g285500, LOC112803638, arahy.Tifrunner.gnm2.ann2.Ah18g397600, arahy.Tifrunner.gnm2.ann2.Ah15g524300, LOC112720635, LOC112776256, arahy.Tifrunner.gnm2.ann2.Ah05g062900, LOC112779512, arahy.Tifrunner.gnm2.ann2.Ah09g285200, LOC112734483, arahy.Tifrunner.gnm2.ann2.Ah19g487700, arahy.Tifrunner.gnm2.ann2.Ah13g592700, arahy.Tifrunner.gnm2.ann2.Ah19g487100, LOC112779317, LOC112770453, arahy.Tifrunner.gnm2.ann2.Ah09g285600, arahy.Tifrunner.gnm2.ann2.Ah09g429100
Followed by: step 2

Reaction 2: ethanolamine+ATP->phosphoryl-ethanolamine+ADP
ETA + ATP => PETA + ADP
Compartment: cytosol
Catalysed by: Homologues of Ethanolamine kinase, ethanolamine kinase activity (EC 2.7.1.82)
Where:
  PETA = O-phosphoethanolamine
  Homologues of Ethanolamine kinase = any of LOC112769086, LOC112712479, LOC112707646, LOC112716942, LOC112751983, arahy.Tifrunner.gnm2.ann2.Ah20g495800, LOC112775913
Followed by: step 3

Reaction 3: phosphoryl-ethanolamine+SAM->N-methylethanolamine phosphate+SAH
PETA + AdoMet => N-methylethanolamine phosphate + AdoHcy
Compartment: cytosol
Where:
  AdoMet = S-adenosyl-L-methionine zwitterion
  AdoHcy = S-adenosyl-L-homocysteine zwitterion
Followed by: step 4

Reaction 4: N-methylethanolamine phosphate+SAM->N-dimethylethanolamine phosphate+SAH
N-methylethanolamine phosphate + AdoMet => N,N-dimethylethanolamine phosphate + AdoHcy
Compartment: cytosol
Catalysed by: Homologues of Phosphoethanolamine N-methyltransferase, phosphoethanolamine N-methyltransferase activity (EC 2.1.1.103)
Where:
  Homologues of Phosphoethanolamine N-methyltransferase = any of LOC112802332, arahy.Tifrunner.gnm2.ann2.Ah03g542800, arahy.Tifrunner.gnm2.ann2.Ah15g419400, LOC112792102
Followed by: step 5

Reaction 5: N-dimethylethanolamine phosphate+SAM->phosphoryl-choline+SAH
N,N-dimethylethanolamine phosphate + AdoMet => ChoP + AdoHcy
Compartment: cytosol
Where:
  ChoP = phosphocholine

Members (30): LOC112707646, LOC112712427, LOC112712479, LOC112716942, LOC112720635, LOC112734483, LOC112751983, LOC112769086, LOC112770453, LOC112775913, LOC112776256, LOC112779317, LOC112779512, LOC112792102, LOC112802332, LOC112803638, arahy.Tifrunner.gnm2.ann2.Ah03g542800, arahy.Tifrunner.gnm2.ann2.Ah05g062900, arahy.Tifrunner.gnm2.ann2.Ah09g285200, arahy.Tifrunner.gnm2.ann2.Ah09g285500, arahy.Tifrunner.gnm2.ann2.Ah09g285600, arahy.Tifrunner.gnm2.ann2.Ah09g285800, arahy.Tifrunner.gnm2.ann2.Ah09g429100, arahy.Tifrunner.gnm2.ann2.Ah13g592700, arahy.Tifrunner.gnm2.ann2.Ah15g419400, arahy.Tifrunner.gnm2.ann2.Ah15g524300, arahy.Tifrunner.gnm2.ann2.Ah18g397600, arahy.Tifrunner.gnm2.ann2.Ah19g487100, arahy.Tifrunner.gnm2.ann2.Ah19g487700, arahy.Tifrunner.gnm2.ann2.Ah20g495800